One subsystem of 16bestgem Undaria pinnatifida, a genome-scale metabolic model of Undaria pinnatifida: 7 reactions and 7 genes.

1. 1-(5-Phospho-D-ribosyl)-ATP:pyrophosphate phosphoribosyl-transferase
   1-(5-phospho-β-D-ribosyl)-ATP + diphosphate <=> ATP + 5-phospho-α-D-ribose 1-diphosphate  (cytosol)
   Genes: UNPIN0232CG0150

2. 5-Amino-2-oxopentanoate:2-oxoglutarate aminotransferase
   L-histidinol phosphate + 2-oxoglutarate <=> 3-(imidazol-4-yl)-2-oxopropyl phosphate + L-glutamate  (cytosol)
   Genes: (UNPIN0138CG0180) or (UNPIN0138CG0190)

3. Phosphoribosyl-ATP pyrophosphohydrolase
   1-(5-phospho-β-D-ribosyl)-ATP + H2O => 1-(5-phospho-β-D-ribosyl)-AMP + diphosphate + H+  (cytosol)
   Genes: UNPIN0602CG0050

4. 1-(5-phospho-D-ribosyl)-AMP 1,6-hydrolase
   1-(5-phospho-β-D-ribosyl)-AMP + H2O => 1-(5-phospho-β-D-ribosyl)-5-[(5-phosphoribosylamino)methylideneamino]imidazole-4-carboxamide  (cytosol)
   Genes: UNPIN0602CG0050

5. N-(5'-Phospho-D-ribosylformimino)-5-amino-1-
   1-(5-phospho-β-D-ribosyl)-5-[(5-phosphoribosylamino)methylideneamino]imidazole-4-carboxamide => phosphoribulosylformimino-AICAR-phosphate  (cytosol)
   Genes: (UNPIN0138CG0180) or (UNPIN0138CG0190)

6. imidazoleglycerol-phosphate synthase
   phosphoribulosylformimino-AICAR-phosphate + L-glutamine => H+ + L-glutamate + D-erythro-1-(imidazol-4-yl)-glycerol 3-phosphate + 5-amino-1-(5-phospho-D-ribosyl)imidazole-4-carboxamide  (cytosol)
   Genes: UNPIN0039CG0140 and UNPIN0039CG0150

7. D-erythro-1-(Imidazol-4-yl)glycerol 3-phosphate hydro-lyase
   D-erythro-1-(imidazol-4-yl)-glycerol 3-phosphate => 3-(imidazol-4-yl)-2-oxopropyl phosphate + H2O  (cytosol)
   Genes: predicted_SJ17441_vs_LG05;predicted_D_herbacea_M_contig16_3382_1_vs_LG05;predicted_F_serratus_M_contig130_2270_1_vs_LG05;predicted_D_dichotoma_M_contig1174_1416_1_vs_LG05;predicted_P_littoralis_Contig21_174_4_vs_LG05;predicted_C_linearis_contig43_10649_1_vs_LG05;predicted_S_latissima_F_contig562_13365_1_vs_LG05;predicted_P_fluviatile_contig14_2234_1_vs_LG05

Subsystem: L-histidine biosynthesis